Organism: Solanum lycopersicum
Source: MapMan bin assignment (PLAZA 5.0)

Insertase (2):
- LOC101259463 (mitochondrial inner membrane protein OXA1-like)
- Solyc08g082290.4

MapMan bin: Protein translocation > mitochondrion > inner mitochondrion membrane presequence-dependent insertion system
Identifier: 23.2.5
Parent bin: Protein translocation > mitochondrion
Child terms with annotated genes: Protein translocation > mitochondrion > inner mitochondrion membrane presequence-dependent insertion system > membrane insertase (Oxa1) (2)
